Epithelial cell signaling in Helicobacter pylori infection - Campylobacter mucosalis
KEGG pathway cmuc05120
Organism: Campylobacter mucosalis (Prokaryotes > Bacteria > Campylobacterota > Campylobacter)
Derived from the reference map by orthology, which does not show that the pathway is active here.
Class: Human Diseases > Infectious disease: bacterial

Genes:
* CMCT_1296: collagenase-like peptidase, U32 family [K08303; EC 3.4.-.-]
